Organism: Aneurinibacillus soli. Proteins placed by automatic annotation (unreviewed entries).

Sub-pathway: S-methyl-5-thio-alpha-D-ribose 1-phosphate from S-methyl-5'-thioadenosine (hydrolase route)
Step 2 of 2: S-methyl-5-thioribose kinase (EC 2.7.1.100). Genes: mtnK (CB4_01009, A0A0U4WDF6)
  5-(methylsulfanyl)-D-ribose + ATP = 5-(methylsulfanyl)-alpha-D-ribose 1-phosphate + ADP + H(+) [RHEA:22312]

Sub-pathway: L-methionine from S-methyl-5-thio-alpha-D-ribose 1-phosphate
Step 1 of 6: S-methyl-5-thioribose-1-phosphate isomerase (EC 5.3.1.23). Genes: mtnA (CB4_03447, A0A0U5BE68)
  5-(methylsulfanyl)-alpha-D-ribose 1-phosphate = 5-(methylsulfanyl)-D-ribulose 1-phosphate [RHEA:19989]
Step 2 of 6: methylthioribulose 1-phosphate dehydratase (EC 4.2.1.109). Genes: mtnB (CB4_03887, A0A0U5B4P0)
  5-(methylsulfanyl)-D-ribulose 1-phosphate = 5-methylsulfanyl-2,3-dioxopentyl phosphate + H2O [RHEA:15549]
Step 4 of 6: 2-hydroxy-3-keto-5-methylthiopentenyl-1-phosphate phosphatase (EC 3.1.3.87). Genes: mtnX (CB4_03886, A0A0U5B0X7)
  2-hydroxy-5-methylsulfanyl-3-oxopent-1-enyl phosphate + H2O = 1,2-dihydroxy-5-(methylsulfanyl)pent-1-en-3-one + phosphate [RHEA:14481]
Step 5 of 6: acireductone dioxygenase (Ni(2+)-requiring) (EC 1.13.11.53); acireductone dioxygenase (Fe(2+)-requiring) (EC 1.13.11.54). Genes: mtnD (CB4_03888, A0A0U5CA94)
  1,2-dihydroxy-5-(methylsulfanyl)pent-1-en-3-one + O2 = 3-(methylsulfanyl)propanoate + CO + formate + 2 H(+) [RHEA:14161]
  1,2-dihydroxy-5-(methylsulfanyl)pent-1-en-3-one + O2 = 4-methylsulfanyl-2-oxobutanoate + formate + 2 H(+) [RHEA:24504]

Not placed at a step:
Other members. Genes: mtnN (CB4_03506, A0A0U5BGA6)

Pathway: L-methionine biosynthesis via salvage pathway (amino-acid biosynthesis) in Aneurinibacillus soli.
